Isopentenyl diphosphate biosynthesis via mevalonate pathway in Pelolinea submarina

Class: Isoprenoid biosynthesis. Proteins placed by automatic annotation (unreviewed entries).

Other members. Genes: DFR64_0960 (A0A347ZSQ9)
